Organism: Streptomyces scopuliridis RB72. Proteins placed by automatic annotation (unreviewed entries).

Member: CDP-diacylglycerol--glycerol-3-phosphate 1-phosphatidyltransferase (EC 2.7.8.5). Genes: Y717_12675 (A0A2T7SMS2)
  a CDP-1,2-diacyl-sn-glycerol + sn-glycerol 3-phosphate = a 1,2-diacyl-sn-glycero-3-phospho-(1'-sn-glycero-3'-phosphate) + CMP + H(+) [RHEA:12593]
Other members. Genes: Y717_11600 (A0A2T7SNP1)

Pathway: phospholipid metabolism (lipid metabolism) in Streptomyces scopuliridis RB72.
